Organism: Chenopodium quinoa
Source: MapMan bin assignment (PLAZA 5.0)

Genes assigned to this bin (4):
LOC110716156, LOC110700389, AUR62030996, LOC110736335

MapMan bin: Protein translocation > endoplasmic reticulum > co-translational insertion system > Sec61 subcomplex > subunit alpha
Identifier: 23.3.1.3.1
Parent bin: Protein translocation > endoplasmic reticulum > co-translational insertion system > Sec61 subcomplex
